Ubiquitin mediated proteolysis - Apteryx mantelli mantelli (North Island brown kiwi)
KEGG pathway aam04120
Organism: Apteryx mantelli mantelli (North Island brown kiwi) (Eukaryotes > Animals > Birds > Palaeognathae)
Projected from a reference pathway through KEGG orthologs, so not all of it need apply to this organism.
Class: Genetic Information Processing > Folding, sorting and degradation

Protein ubiquitination plays an important role in eukaryotic cellular processes. It mainly functions as a signal for 26S proteasome dependent protein degradation. The addition of ubiquitin to proteins being degraded is performed by a reaction cascade consisting of three enzymes, named E1 (ubiquitin activating enzyme), E2 (ubiquitin conjugating enzyme), and E3 (ubiquitin ligase). Each E3 has specificity to its substrate, or proteins to be targeted by ubiquitination. Many E3s are discovered in eukaryotes and they are classified into four types: HECT type, U-box type, single RING-finger type, and multi-subunit RING-finger type. Multi-subunit RING-finger E3s are exemplified by cullin-Rbx E3s and APC/C. They consist of a RING-finger-containing subunit (RBX1 or RBX2) that functions to bind E2s, a scaffold-like cullin molecule, adaptor proteins, and a target recognizing subunit that binds substrates.

Genes
  UBB (106493745): ubiquitin B [K08770]
  UBA52 (106485340): ubiquitin A-52 residue ribosomal protein fusion product 1 [K02927]
  RPS27A (106490362): ribosomal protein S27a [K02977]
  UBA7 (106492176): ubiquitin like modifier activating enzyme 7 [K03178; EC 6.2.1.45]
  SAE1 (106492579): SUMO1 activating enzyme subunit 1 [K10684; EC 6.2.1.45]
  UBA2 (106483314): ubiquitin like modifier activating enzyme 2 [K10685; EC 6.2.1.45]
  UBA3 (106494568): ubiquitin like modifier activating enzyme 3 [K10686; EC 6.2.1.64]
  UBA6 (106484350): ubiquitin like modifier activating enzyme 6 [K10699; EC 6.2.1.45]
  UBE2A (106487534): ubiquitin conjugating enzyme E2 A [K10573; EC 2.3.2.23]
  UBE2B (106487241): ubiquitin conjugating enzyme E2 B [K10574; EC 2.3.2.23]
  UBE2D3 (106491972): ubiquitin conjugating enzyme E2 D3 [K06689; EC 2.3.2.23]
  UBE2D1 (106498579): ubiquitin conjugating enzyme E2 D1 [K06689; EC 2.3.2.23]
  UBE2D2 (106494314): ubiquitin conjugating enzyme E2 D2 [K06689; EC 2.3.2.23]
  UBE2E3 (106499284): ubiquitin conjugating enzyme E2 E3 [K20217; EC 2.3.2.23]
  106483488: ubiquitin-conjugating enzyme E2 E2 [K20217; EC 2.3.2.23]
  UBE2E1 (106483489): ubiquitin conjugating enzyme E2 E1 [K20217; EC 2.3.2.23]
  UBE2F (106492477): ubiquitin conjugating enzyme E2 F (putative) [K10687; EC 2.3.2.34]
  UBE2G1 (106493365): ubiquitin conjugating enzyme E2 G1 [K10575; EC 2.3.2.23]
  UBE2G2 (106485609): ubiquitin conjugating enzyme E2 G2 [K04555; EC 2.3.2.23]
  UBE2H (106497547): ubiquitin conjugating enzyme E2 H [K10576; EC 2.3.2.23]
  106497548: ubiquitin-conjugating enzyme E2 H-like [K10576; EC 2.3.2.23]
  UBE2I (106486132): ubiquitin conjugating enzyme E2 I [K10577]
  UBE2J1 (106489744): ubiquitin conjugating enzyme E2 J1 [K10578; EC 2.3.2.23]
  UBE2J2 (106495575): ubiquitin conjugating enzyme E2 J2 [K04554; EC 2.3.2.23]
  UBE2K (106490104): ubiquitin conjugating enzyme E2 K [K04649; EC 2.3.2.23]
  UBE2L3 (106486859): ubiquitin conjugating enzyme E2 L3 [K04552; EC 2.3.2.23]
  UBE2M (106497830): ubiquitin conjugating enzyme E2 M [K10579; EC 2.3.2.34]
  UBE2N (106488182): ubiquitin conjugating enzyme E2 N [K10580; EC 2.3.2.23]
  UBE2O (106485395): ubiquitin conjugating enzyme E2 O [K10581; EC 2.3.2.24]
  UBE2QL1 (106492656): ubiquitin conjugating enzyme E2 Q family like 1 [K10582; EC 2.3.2.23]
  UBE2Q2 (106496497): ubiquitin conjugating enzyme E2 Q2 [K10582; EC 2.3.2.23]
  UBE2Q1 (106483716): ubiquitin conjugating enzyme E2 Q1 [K10582; EC 2.3.2.23]
  CDC34 (106486398): cell division cycle 34 [K02207; EC 2.3.2.23]
  UBE2R2 (106493689): ubiquitin conjugating enzyme E2 R2 [K02207; EC 2.3.2.23]
  106492276: ubiquitin-conjugating enzyme E2 U-like [K10584; EC 2.3.2.23]
  UBE2W (106484622): ubiquitin conjugating enzyme E2 W [K10688; EC 2.3.2.23, 2.3.2.25]
  UBE2Z (106490770): ubiquitin conjugating enzyme E2 Z [K10585; EC 2.3.2.23]
  106485476: baculoviral IAP repeat-containing protein 6 [K10586; EC 2.3.2.23]
  UBE3A (106494026): ubiquitin protein ligase E3A [K10587; EC 2.3.2.26]
  UBE3B (106487586): ubiquitin protein ligase E3B [K10588; EC 2.3.2.26]
  UBE3C (106492698): ubiquitin protein ligase E3C [K10589; EC 2.3.2.26]
  SMURF1 (106496882): SMAD specific E3 ubiquitin protein ligase 1 [K04678; EC 2.3.2.26]
  SMURF2 (106493128): SMAD specific E3 ubiquitin protein ligase 2 [K04678; EC 2.3.2.26]
  ITCH (106486232): itchy E3 ubiquitin protein ligase [K05632; EC 2.3.2.26]
  WWP1 (106496263): WW domain containing E3 ubiquitin protein ligase 1 [K05633; EC 2.3.2.26]
  WWP2 (106498549): WW domain containing E3 ubiquitin protein ligase 2 [K05630; EC 2.3.2.26]
  TRIP12 (106485878): thyroid hormone receptor interactor 12 [K10590; EC 2.3.2.26]
  106496522: E3 ubiquitin-protein ligase NEDD4-like [K10591; EC 2.3.2.26]
  106487216: E3 ubiquitin-protein ligase NEDD4-like [K13305; EC 2.3.2.26]
  UBR5 (106483903): ubiquitin protein ligase E3 component n-recognin 5 [K10593; EC 2.3.2.26]
  HERC1 (106496458): HECT and RLD domain containing E3 ubiquitin protein ligase family member 1 [K10594; EC 2.3.2.26]
  106493996: E3 ubiquitin-protein ligase HERC2 [K10595; EC 2.3.2.26]
  HERC3 (106492080): HECT and RLD domain containing E3 ubiquitin protein ligase 3 [K10614; EC 2.3.2.26]
  HERC4 (106486959): HECT and RLD domain containing E3 ubiquitin protein ligase 4 [K10615; EC 2.3.2.26]
  UBE4A (106485171): ubiquitination factor E4A [K10596; EC 2.3.2.27]
  UBE4B (106498996): ubiquitination factor E4B [K10597; EC 2.3.2.27]
  STUB1 (106500018): STIP1 homology and U-box containing protein 1 [K09561; EC 2.3.2.27]
  PPIL2 (106486848): peptidylprolyl isomerase like 2 [K10598; EC 5.2.1.8]
  PRPF19 (106494978): pre-mRNA processing factor 19 [K10599; EC 2.3.2.27]
  106491726: RING finger protein 37-like [K10600; EC 2.3.2.27]
  UBOX5 (106484934): U-box domain containing 5 [K10600; EC 2.3.2.27]
  MDM2 (106488755): MDM2 proto-oncogene [K06643; EC 2.3.2.27]
  CBL (106495869): Cbl proto-oncogene [K04707; EC 2.3.2.27]
  CBLB (106490686): Cbl proto-oncogene B [K22517; EC 2.3.2.27]
  PARK2 (106486766): parkin RBR E3 ubiquitin protein ligase [K04556; EC 2.3.2.31]
  SIAH1 (106483212): siah E3 ubiquitin protein ligase 1 [K04506; EC 2.3.2.27]
  PML (106500165): promyelocytic leukemia [K10054; EC 2.3.2.-]
  106500166: protein PML-like [K10054; EC 2.3.2.-]
  TRAF6 (106498355): TNF receptor associated factor 6 [K03175; EC 2.3.2.27]
  RFWD2 (106500095): ring finger and WD repeat domain 2 [K10143; EC 2.3.2.27]
  RCHY1 (106495341): ring finger and CHY zinc finger domain containing 1 [K10144; EC 2.3.2.27]
  BIRC2 (106495530): baculoviral IAP repeat containing 2 [K16060]
  XIAP (106487581): X-linked inhibitor of apoptosis [K04725; EC 2.3.2.27]
  BIRC7 (106482562): baculoviral IAP repeat containing 7 [K16061]
  PIAS1 (106494572): protein inhibitor of activated STAT 1 [K04706; EC 2.3.2.-]
  106495144: E3 SUMO-protein ligase PIAS2 [K16063; EC 2.3.2.-]
  PIAS3 (106488407): protein inhibitor of activated STAT 3 [K16064; EC 2.3.2.-]
  PIAS4 (106492203): protein inhibitor of activated STAT 4 [K16065; EC 2.3.2.27]
  SYVN1 (106485370): synoviolin 1 [K10601; EC 2.3.2.27]
  NHLRC1 (106500336): NHL repeat containing E3 ubiquitin protein ligase 1 [K10602; EC 2.3.2.27]
  MGRN1 (106482332): mahogunin ring finger 1 [K10604; EC 2.3.2.27]
  BRCA1 (106491786): BRCA1, DNA repair associated [K10605; EC 2.3.2.27]
  FANCL (106495004): Fanconi anemia complementation group L [K10606; EC 2.3.2.27]
  MID1 (106491602): midline 1 [K08285; EC 2.3.2.27]
  TRIM32 (106490535): tripartite motif containing 32 [K10607; EC 2.3.2.27]
  TRIM37 (106500331): tripartite motif containing 37 [K10608; EC 2.3.2.27]
  RBX1 (106488968): ring-box 1 [K03868; EC 2.3.2.32]
  CUL1 (106495275): cullin 1 [K03347]
  SKP1 (106487187): S-phase kinase associated protein 1 [K03094]
  BTRC (106484672): beta-transducin repeat containing E3 ubiquitin protein ligase [K03362]
  FBXW11 (106488073): F-box and WD repeat domain containing 11 [K03362]
  SKP2 (106499538): S-phase kinase associated protein 2 [K03875]
  106497746: F-box/WD repeat-containing protein 7-like [K10260]
  FBXW7 (106492046): F-box and WD repeat domain containing 7 [K10260]
  FBXO2 (106482472): F-box protein 2 [K10099]
  FBXO4 (106499488): F-box protein 4 [K10291]
  CUL2 (106490002): cullin 2 [K03870]
  ELOC (106484638): elongin C [K03872]
  ELOB (106497788): elongin B [K03873]
  VHL (106494625): von Hippel-Lindau tumor suppressor [K03871]
  CUL3 (106485891): cullin 3 [K03869]
  KEAP1 (106485710): kelch like ECH associated protein 1 [K10456]
  106494266: kelch-like protein 13 [K10447]
  106492828: kelch-like protein 13 [K10447]
  RHOBTB2 (106485708): Rho related BTB domain containing 2 [K07868]
  RHOBTB1 (106486979): Rho related BTB domain containing 1 [K07868]
  CUL4B (106487543): cullin 4B [K10609]
  CUL4A (106493949): cullin 4A [K10609]
  DDB1 (106494907): damage specific DNA binding protein 1 [K10610]
  DDB2 (106498364): damage specific DNA binding protein 2 [K10140]
  DET1 (106497609): de-etiolated homolog 1 (Arabidopsis) [K10571]
  CUL5 (106493477): cullin 5 [K10612]
  SOCS1 (106482609): suppressor of cytokine signaling 1 [K04694]
  SOCS3 (106487124): suppressor of cytokine signaling 3 [K04696]
  FBXW8 (106493897): F-box and WD repeat domain containing 8 [K10264]
  ANAPC2 (106493037): anaphase promoting complex subunit 2 [K03349]
  CDC20 (106499449): cell division cycle 20 [K03363]
  FZR1 (106486014): fizzy/cell division cycle 20 related 1 [K03364]
  ANAPC1 (106499348): anaphase promoting complex subunit 1 [K03348]
  CDC27 (106497413): cell division cycle 27 [K03350]
  ANAPC4 (106498734): anaphase promoting complex subunit 4 [K03351]
  106497652: anaphase-promoting complex subunit 5 [K03352]
  CDC16 (106493944): cell division cycle 16 [K03353]
  ANAPC7 (106497691): anaphase promoting complex subunit 7 [K03354]
  CDC23 (106487237): cell division cycle 23 [K03355]
  ANAPC10 (106492140): anaphase promoting complex subunit 10 [K03357]
  CDC26 (106493015): cell division cycle 26 [K03359]
  ANAPC13 (106493189): anaphase promoting complex subunit 13 [K12456]
  106483918: nucleolar transcription factor 1-like [K25228]
  ANAPC16 (106492658): anaphase promoting complex subunit 16 [K25229]
